Aliivibrio_sp__A31_bc75__testmultiplegenomes_RAST_fbamodel_SEED_model (TheMEMOLab/SalmonMicrobialGenomeAtlas_SMGA): Exchange and demand reactions
Organism: Aliivibrio sp.
127 reactions.

Boundary reactions, extracellular_0, both ways: H+; Fumarate; Ornithine; Succinate; L-methionine R-oxide; Pb; PPi; Putrescine; Salicin; L-Proline; Na+; Cd2+; Cbl; L-Lysine; Cadaverine; GLUM; D-Fructose; L-Glutamate; Ca2+; Cu2+; Glycerol-3-phosphate; D-Mannitol; Cys-Gly; NH3; L-Arginine; Ni2+; Maltose; K+; Nicotinamide ribonucleotide; Glycerol; Phosphate; D-glucose-6-phosphate; L-Methionine; Zn2+; Palmitate; L-Histidine; D-Glucose; Deoxycytidine; Sucrose; Melibiose; Dulcose; Spermidine; L-Serine; Carnitine; Acetate; D-Methionine; L-Aspartate; N-Acetyl-D-glucosamine; L-Alanine; Gly-Cys; Ursin; XAN; Phenylpropanoate; Amylotriose; Sorbitol; Heme; D-Alanine; Galactose; Cytosine; Mg; D-Mannose; Fe2+; BET; Formate; Sulfate; fe3; Myristic acid; 2-Demethylmenaquinol 8; 2-Demethylmenaquinone 8; L-Methionine S-oxide; Hg2+; TRHL; D-Ribose; HYXN; Maltohexaose; L-Tyrosine; L-Ascorbate; O2; Vitamin B12; Choline; Uracil; Menaquinol 8; Menaquinone 8; ocdca; Methanol; Thiamin; L-Malate; L-Fucose 1-phosphate; CELB; D-mannose-6-phosphate; tungstate; Chitobiose; Calomide; Ala-Ala; N-Acetylmuramate; alpha-Mannosylglycerate; Cl-; Oxalate; Enterobactin; Fe-enterochlin; CO2; Methane; H2; H2O; BIOT; L-Phenylalanine; Riboflavin; L-Leucine; L-Asparagine; Pyridoxal; Folate; L-Glutamine; L-Cysteine; S-Adenosyl-L-methionine; L-Valine; Glycine; L-Tryptophan; Niacin; L-Isoleucine; PAN; L-Threonine; Ethanol; Mn2+; Co2+.
Boundary reactions, cytosol_0, both ways: 4-5-dihydroxy-2-3-pentanedione; S-Adenosyl-4-methylthio-2-oxobutanoate; Biomass.